IMP biosynthesis via salvage pathway in Streptomyces malaysiense

Class: Purine metabolism. Proteins placed by automatic annotation (unreviewed entries).

Sub-pathway: IMP from hypoxanthine
Step 1 of 1: hypoxanthine phosphoribosyltransferase (EC 2.4.2.8). Genes: VT52_013780 (A0A1J4Q204)
  IMP + diphosphate = hypoxanthine + 5-phospho-alpha-D-ribose 1-diphosphate [RHEA:17973]
  GMP + diphosphate = guanine + 5-phospho-alpha-D-ribose 1-diphosphate [RHEA:25424]
